Pyruvate metabolism in unclassified Selenomonadaceae (metagenomic species pangenome msp_1613)
Subsystem of Gut microbiome atlas model msp_1613, a genome-scale metabolic model of unclassified Selenomonadaceae (metagenomic species pangenome msp_1613). It holds 6 reactions.
The model file names no subsystems; reactions are grouped by the subsystem or pathway that their identifiers have in BiGG, VMH, KEGG or MetaCyc, so a group may be only a fragment of its pathway.

1. (S)-Malate:NADP+ oxidoreductase(oxaloacetate-decarboxylating), EC 1.1.1.38, 1.1.1.39, 1.1.1.40, 4.1.1.3
   NAD + L-Malate <-> NADH + CO2 + Pyruvate  (cytosol)

2. Acetyl-CoA:formate C-acetyltransferase, EC 2.3.1.54
   CoA + Pyruvate -> Acetyl-CoA + Formate  (cytosol)

3. (S)-Malate:NADP+ oxidoreductase(oxaloacetate-decarboxylating), EC 1.1.1.38, 1.1.1.39, 1.1.1.40, 4.1.1.3
   NADP + L-Malate <-> NADPH + CO2 + Pyruvate  (cytosol)

4. Oxaloacetate carboxy-lyase, EC 4.1.1.3
   Oxaloacetate + H+ -> CO2 + Pyruvate  (cytosol)

5. S-(2-Hydroxyacyl)glutathione hydrolase, EC 3.1.2.6
   H2O + (R)-S-Lactoylglutathione -> GSH + H+ + D-Lactate  (cytosol)

6. (R)-S-Lactoylglutathione methylglyoxal-lyase (isomerizing), EC 4.4.1.5
   (R)-S-Lactoylglutathione -> GSH + 2-Oxopropanal  (cytosol)